microRNA family: miR-136 (seed CUCCAUU)
Species: Canis lupus familiaris
Database: TargetScanHuman 8.0
Description: Members: cfa-miR-136 ACUCCAUUUGUUUUGAUGAUGGA
Method: default predictions from seed matches in 3' UTRs; a lower score predicts stronger repression; sites lie in this species' sequence aligned to the human 3' UTR, and genes are matched by the human symbol

Cumulative weighted context++ score -0.4 or lower (26):
- EIF2B2 (eukaryotic translation initiation factor 2B subunit beta)
- RABGGTA (Rab geranylgeranyltransferase subunit alpha)
- CHCHD1 (coiled-coil-helix-coiled-coil-helix domain containing 1)
- LOC119863933 (zinc finger protein 471-like)
- RIMKLB (ribosomal modification protein rimK like family member B)
- BPTF (bromodomain PHD finger transcription factor)
- GNG3 (G protein subunit gamma 3)
- SGIP1 (SH3GL interacting endocytic adaptor 1)
- CNOT7 (CCR4-NOT transcription complex subunit 7)
- MTPN (myotrophin)
- TM9SF3 (transmembrane 9 superfamily member 3)
- COPS4 (COP9 signalosome subunit 4)
- ABCC12 (ATP binding cassette subfamily C member 12)
- UBE2R2 (ubiquitin conjugating enzyme E2 R2)
- KCNB1 (potassium voltage-gated channel subfamily B member 1)
- LUZP6 (leucine zipper protein 6)
- CREBZF (CREB/ATF bZIP transcription factor)
- RAP2C (RAP2C, member of RAS oncogene family)
- GABRG1 (gamma-aminobutyric acid type A receptor subunit gamma1)
- MEX3C (mex-3 RNA binding family member C)
- SUMO2 (small ubiquitin like modifier 2)
- COBLL1 (cordon-bleu WH2 repeat protein like 1)
- EXTL3 (exostosin like glycosyltransferase 3)
- PPP2R2A (protein phosphatase 2 regulatory subunit Balpha)
- SH2B1 (SH2B adaptor protein 1)
- ZNF32 (zinc finger protein 32)

Score from -0.4 to -0.2 (69):
AC006486.1, AGGF1, AGO4, AKIRIN1, ALS2, BCL7B, C10orf118, C1orf200, CBX4, CCDC102A, CCDC180, CD3G, CDV3, CNDP1, COL6A6, CPEB2, CYP3A5, EIF3A, ESRRG, ETF1, FAM120A, FAT3, FHDC1, GINS1, GNAS,
HOXC10, KCNJ13, LRIG3, LZTS3, MEI4, MIDN, MIX23, MLLT11, MPZL1, MTMR4, NF2, NR2F2, OCIAD1, P2RY2, PABIR1, PARVA, PNPO, PNRC1, POMGNT1, POU6F2, PSME4, PWWP2A, RABGAP1L, RCN2, SAMD12,
SEPTIN7, SLC7A3, STIM2, STT3B, TANC2, TLL1, TMEM38B, TMPRSS11F, TRIM52, TSPAN33, USP4, VMAC, WASF3, WDR31, XPO7, ZC3HAV1, ZDHHC23, ZDHHC6, ZNF24

Score weaker than -0.2, or not scored (219):
TET3 ACER2 PCDH17 RET ARL5B C5orf24 PHEX SRCAP DNMT3A ZBTB21 ALPK3 HIPK2 MINDY2 PURB MTCH2 TPRG1 NR4A3 ATXN1L MON2 NPAS3 MLLT3 PPARGC1B DGKI BNC2 ZNF638
GDPD5 TNRC18 RAB9A PBX1 LRRC55 E2F1 RAD23B CACNA2D2 RAB10 ZBTB20 NSUN3 UQCC1 WT1 SLC7A14 GATC LIN7A HYPK ABCB8 UBE2N XIAP ZNF618 SLC44A1 MOSPD1 DIXDC1 NRK
TRPC4AP ANKRD11 SUV39H1 LINC00998 MAT2B SRGAP1 MID2 SP8 PCDH1 TMEM178B AZIN1 NCOA2 MINK1 PPARGC1A NAA50 TAL1 KLHL15 CRTC3 ZNF451 TP53RK ELFN2 PLD5 C10orf2 XKR4 ADAM23
INO80 CD163 EXPH5 HOXD11 RGS7BP SRSF9 CCND2 PBRM1 LIFR RGS4 TBX6 IRAG1 SLC2A8 NADK2 VCP PBX3 B4GALT2 MATN1 USP37 PRDM6 GDF6 SYDE1 PTGER3 ZDHHC2 ZBTB5
ADRBK2 GLIPR2 OTUB2 FOXN2 VCAN KCNK3 CASP8 DYRK1B RYBP PAX6 RNF121 EPG5 ARID5B DCAF7 MSL2 KDM3A BCL9L AGO1 TRIM27 FAF1 AL021546.6 PRPF4 MTDH TMEM9 ZNF827
FZD5 SHISA9 RBMS2 KLHDC10 CPEB4 PAX5 RRP15 ABHD5 ZC3H10 PGM2L1 ANTXR2 ADCYAP1R1 NAALADL2 CALCOCO2 GRID1 CCER1 PGBD5 NHSL3 STRN3 TCEANC2 TMEM106B SORCS1 GALNTL6 TNPO1 PIP5K1A
MGAT5 ESRP1 ZFHX2 SRSF1 L3MBTL1 ACSF2 HHIP BMPR2 ACAP2 ABHD14B TSC22D2 COG5 TNPO2 PAQR3 LOC610310 LMO4 SOD2 MCM5 NFIB RAD23A PSD3 BMPR1A PCDH19 DLG3 ZNF710
NEMF DCP2 SP2 CLPP GANAB PLCXD3 CCDC171 RLIM AAK1 MTHFD1 MYPN CMTR1 CREG2 MOB1B CACUL1 STRIP2 MON1B TMEM196 SIM1 NOVA2 RP11-192H23.4 SNCB SOCS7 RPRD1A RIMKLA
ZBTB6 NPFFR1 GPC6 SMG1 RPGRIP1L PHF21A OTUD3 BZW1 CDK12 TRIM66 CCPG1 C1QTNF7 ZNF462 KCTD16 ADAT2 MYO3B UBTD2 MAPK1 LRATD2
